L-phenylalanine biosynthesis in Bradyrhizobium sacchari

Class: Amino-acid biosynthesis. Proteins placed by automatic annotation (unreviewed entries).

Sub-pathway: phenylpyruvate from prephenate
Step 1 of 1: prephenate dehydratase (EC 4.2.1.51); chorismate mutase (EC 5.4.99.5). Genes: FBZ95_104727 (A0A560JZR2)
  prephenate + H(+) = 3-phenylpyruvate + CO2 + H2O [RHEA:21648]
  chorismate = prephenate [RHEA:13897]
